Methionine biosynthesis in Fuscovulum blasticum 285

Genome GCF_003071405.1 (Alphaproteobacteria); 7 of 10 orthologous groups present.

- ThrA, Homoserine dehydrogenase (COG0460; EC 1.1.1.3): B6K69_RS15155 (WP_107674049.1, 432 aa)
  (1) L-homoserine + NAD(+) = L-aspartate 4-semialdehyde + NADH + H(+). (2) L-homoserine + NADP(+) = L-aspartate 4-semialdehyde + NADPH + H(+)
- MetA, Homoserine O-succinyltransferase (COG1897; EC 2.3.1.46): B6K69_RS01510 (WP_108642526.1, 305 aa)
  L-homoserine + succinyl-CoA = O-succinyl-L-homoserine + CoA
- MetC, Cystathionine gamma-synthase (COG0626; EC 2.5.1.48): B6K69_RS00160 (WP_108642356.1, 368 aa), B6K69_RS15440 (WP_108644429.1, 393 aa)
  O-succinyl-L-homoserine + L-cysteine = L,L-cystathionine + succinate + H(+)
- MET17, O-acetylhomoserine sulfhydrylase (COG2873; EC 2.5.1.49): B6K69_RS13420 (WP_108644137.1, 435 aa), B6K69_RS15485 (WP_108644435.1, 429 aa)
  O-acetyl-L-homoserine + methanethiol = L-methionine + acetate + H(+)
- MetH1, Methionine synthase I (cobalamin-dependent), methyltransferase domain (COG0646; EC 2.1.1.13): B6K69_RS16330 (WP_108644550.1, 337 aa)
  (6S)-5-methyl-5,6,7,8-tetrahydrofolate + L-homocysteine = (6S)-5,6,7,8-tetrahydrofolate + L-methionine
- MetH2, Methionine synthase I, cobalamin-binding domain (COG1410; EC 2.1.1.13): B6K69_RS01325 (WP_108642504.1, 326 aa)
  (6S)-5-methyl-5,6,7,8-tetrahydrofolate + L-homocysteine = (6S)-5,6,7,8-tetrahydrofolate + L-methionine
- MetK, S-adenosylmethionine synthetase (COG0192; EC 2.5.1.6): B6K69_RS06025 (WP_108643143.1, 388 aa)
  L-methionine + ATP + H2O = S-adenosyl-L-methionine + phosphate + diphosphate
Not found in this genome: MET2 (COG2021), MetE (COG0620), MetK2 (COG1812)
